Organism: Mus musculus
Source: Rat Genome Database disease ontology annotations
Evidence codes: ISO sequence orthology

Genes annotated directly (1):
- Tgfbi (transforming growth factor, beta induced): ISO from CTD; ISO from OMIM; ISO from ClinVar PMID:11923233

Disease: Lattice Corneal Dystrophy Type 1
Identifier: DOID:9008869
Synonyms: Biber-Haab-Dimmer Dystrophy; CDL1; Lattice Corneal Dystrophy Type I; LCD1
Parent terms: is a lattice corneal dystrophy
